MapMan bin: Cytoskeleton organisation > microfilament network > actin polymerisation > SCAR/WAVE ARP2/3-activating complex > component SCAR
Species: Dioscorea dumetorum
Database: MapMan bin assignment (PLAZA 5.0)
Identifier: 20.2.2.2.4
Parent bin: Cytoskeleton organisation > microfilament network > actin polymerisation > SCAR/WAVE ARP2/3-activating complex

Genes assigned to this bin (1):
- DDU556G1052
